Metabolism of serotonin

Organism: Bos taurus
Source: Reactome R-BTA-380612; GO: serotonin catabolic process (GO:0042429)

Inferred computationally, by protein orthology, from the curated human pathway; names of forms and residue numbers follow that pathway's proteins.

Parent pathway: Clearance of seratonin

Steps (the source gives no order):

(1) MAOA:FAD oxidatively deaminates of 5HT
H2O + O2 + 5HT -> H2O2 + 5HIALD + NH4+
Takes place in: cytosol
Catalysed by: MAOA:FAD [mitochondrial outer membrane], primary methylamine oxidase activity (EC 1.4.3.21)
Where:
  5HT = serotonin(1+)
  5HIALD = (5-hydroxyindol-3-yl)acetaldehyde
  MAOA:FAD = complex of MAOA, FAD(3-)
PMID: 6408492, 2764901
Follows, from another pathway: SERT mediates serotonin uptake (in Clearance of seratonin)

(2) 5-hydroxyindole acetaldehyde to 5-hydroxyindole acetic acid
HIALD + NAD -> HIAA + H+ + NADH
Takes place in: mitochondrial matrix
Catalysed by: ALDH2 tetramer, aldehyde dehydrogenase (NAD+) activity (EC 1.2.1.3)
Where:
  HIALD = (5-hydroxyindol-3-yl)acetaldehyde
  HIAA = (5-hydroxyindol-3-yl)acetic acid
  ALDH2 tetramer = complex of 4 ALDH2
PMID: 17010132, 8778744

Participating genes (2): ALDH2, MAOA